EMBL GEMs Caldanaerovirga acetigignens DSM 18802: Amino Acid Metabolism
Organism: Caldanaerovirga acetigignens DSM 18802
5 reactions and 5 genes.
The model file names no subsystems; reactions are grouped by the subsystem or pathway that their identifiers have in BiGG, VMH, KEGG or MetaCyc, so a group may be only a fragment of its pathway.

- L-Alanine + H2O + NAD+ => H+ + NADH + Ammonium + Pyruvate in the cytosol. L-alanine dehydrogenase (EC 1.4.1.1), encoded by WP_073258612.1.
- ATP + CoA + 4-Hydroxyphenylacetate => AMP + Diphosphate + 4 Hydroxyphenylacetyl CoA C29H42N7O18P3S in the cytosol. Phenylacetate-CoA ligase (hydroxyphenylacetate) (EC 6.2.1.-), encoded by WP_073254914.1.
- ATP + CoA + Indole 3 acetate => AMP + Diphosphate + S-2-(indol-3-yl)acetyl-CoA in the cytosol. Phenylacetate-CoA ligase (indoleacetate), encoded by WP_073254914.1.
- Glyceraldehyde 3-phosphate + L-Glutamine + Alpha-D-Ribose 5-phosphate => L-Glutamate + H+ + 3 H2O + Phosphate + Pyridoxal 5'-phosphate in the cytosol. Pyridoxal-5-phosphate synthase, encoded by WP_073253794.1 and WP_073254216.1.
- N2-Acetyl-L-ornithine + L-Glutamate <=> N-Acetyl-L-glutamate + Ornithine in the cytosol. Ornithine transacetylase (EC 2.3.1.35), encoded by WP_073257869.1.